RNA biosynthesis > RNA polymerase II-dependent transcription > transcription initiation > TFIIa basal transcription factor heterodimer > small subunit
Anthoceros agrestis, MapMan bin assignment (PLAZA 5.0)

Identifier: 15.3.3.1.2
Parent bin: RNA biosynthesis > RNA polymerase II-dependent transcription > transcription initiation > TFIIa basal transcription factor heterodimer

Genes assigned to this bin (3):
- AagrBONN_evm.TU.Sc2ySwM_228.3950
- AagrBONN_evm.TU.Sc2ySwM_228.5579
- AagrBONN_evm.TU.Sc2ySwM_368.1269
